Terpenoid backbone biosynthesis in Brachyspira aalborgi PC2777IV
Subsystem of AGORA2 Brachyspira aalborgi PC2777IV, a genome-scale metabolic model of Brachyspira aalborgi PC2777IV, version 2.01. It holds 13 reactions and 8 genes.

- Glyceraldehyde 3-phosphate + H+ + Pyruvate -> CO2 + 1-deoxy-D-xylulose 5-phosphate in the cytosol. 1-deoxy-D-xylulose 5-phosphate synthase (EC 4.1.3.37), encoded by Brachyspira_aalborgi_PC2777IV__.RAST.CDS.87.
- 1-deoxy-D-xylulose 5-phosphate + H+ + NADPH <-> 2-C-methyl-D-erythritol 4-phosphate + NADP+ in the cytosol. 1-deoxy-D-xylulose reductoisomerase, reversible (EC 1.1.1.267), encoded by Brachyspira_aalborgi_PC2777IV__.RAST.CDS.38.
- 2-C-methyl-D-erythritol 4-phosphate + CTP + H+ -> 4-(cytidine 5-diphospho)-2-C-methyl-D-erythritol + Diphosphate in the cytosol. 2-C-methyl-D-erythritol 4-phosphate cytidylyltransferase (EC 2.7.7.60), encoded by Brachyspira_aalborgi_PC2777IV__.RAST.CDS.2442 or Brachyspira_aalborgi_PC2777IV__.RAST.CDS.929.
- 4-(cytidine 5-diphospho)-2-C-methyl-D-erythritol + ATP -> 2-phospho-4-(cytidine 5-diphospho)-2-C-methyl-D-erythritol + ADP + H+ in the cytosol. 4-(cytidine 5-diphospho)-2-C-methyl-D-erythritol kinase (EC 2.7.1.148), encoded by Brachyspira_aalborgi_PC2777IV__.RAST.CDS.1238.
- 2-phospho-4-(cytidine 5-diphospho)-2-C-methyl-D-erythritol -> 2-C-methyl-D-erythritol 2,4-cyclodiphosphate + CMP in the cytosol. 2-C-methyl-D-erythritol 2,4-cyclodiphosphate synthase (EC 4.6.1.12), encoded by Brachyspira_aalborgi_PC2777IV__.RAST.CDS.1361.
- 2-C-methyl-D-erythritol 2,4-cyclodiphosphate + NADH -> 1-hydroxy-2-methyl-2-(E)-butenyl 4-diphosphate + H2O + NAD+ in the cytosol. 2C-methyl-D-erythritol 2,4 cyclodiphosphate dehydratase (EC 1.17.7.1), encoded by Brachyspira_aalborgi_PC2777IV__.RAST.CDS.223.
- 1-hydroxy-2-methyl-2-(E)-butenyl 4-diphosphate + H+ + NADH -> Dimethylallyl diphosphate + H2O + NAD+ in the cytosol. 1-hydroxy-2-methyl-2-(E)-butenyl 4-diphosphate reductase (dmpp) (EC 1.17.1.2), encoded by Brachyspira_aalborgi_PC2777IV__.RAST.CDS.1771.
- 1-hydroxy-2-methyl-2-(E)-butenyl 4-diphosphate + H+ + NADPH <-> Dimethylallyl diphosphate + H2O + NADP+ in the cytosol. 4-hydroxy-3-methylbut-2-enyl diphosphate reductase (NADP), reversible (EC 1.17.1.2), encoded by Brachyspira_aalborgi_PC2777IV__.RAST.CDS.1771.
- 1-hydroxy-2-methyl-2-(E)-butenyl 4-diphosphate + H+ + NADH -> H2O + Isopentenyl diphosphate + NAD+ in the cytosol. 1-hydroxy-2-methyl-2-(E)-butenyl 4-diphosphate reductase (ipdp) (EC 1.17.1.2), encoded by Brachyspira_aalborgi_PC2777IV__.RAST.CDS.1771.
- all-trans-Heptaprenyl diphosphate + Isopentenyl diphosphate -> all-trans-Octaprenyl diphosphate + Diphosphate in the cytosol. all-trans-Heptaprenyltransferase (EC 2.5.1.90), no gene assigned.
- all-trans-Hexaprenyl diphosphate + Isopentenyl diphosphate -> all-trans-Heptaprenyl diphosphate + Diphosphate in the cytosol. trans-hexaprenyltranstransferase (EC 2.5.1.30), no gene assigned.
- Farnesyl diphosphate + 3 Isopentenyl diphosphate -> all-trans-Hexaprenyl diphosphate + 3 Diphosphate in the cytosol. Hexaprenyl-pyrophosphate-synthase (EC 2.5.1.83), no gene assigned.
- 1-hydroxy-2-methyl-2-(E)-butenyl 4-diphosphate + H+ + NADPH -> H2O + Isopentenyl diphosphate + NADP+ in the cytosol. isopentenyl-diphosphateNAD(P)+ oxidoreductase (EC 1.17.1.2), encoded by Brachyspira_aalborgi_PC2777IV__.RAST.CDS.1771.